Organism: Zopfia rhizophila CBS 207.26. Proteins placed by automatic annotation (unreviewed entries).

Sub-pathway: acetoacetyl-CoA from succinyl-CoA
Step 1 of 1: 3-oxoacid CoA-transferase (EC 2.8.3.5). Genes: K469DRAFT_640814 (A0A6A6DJK9), K469DRAFT_582449 (A0A6A6E1D6), K469DRAFT_699085 (A0A6A6EW45)
  a 3-oxo acid + succinyl-CoA = a 3-oxoacyl-CoA + succinate [RHEA:24564]

Pathway: succinyl-CoA degradation (ketone metabolism) in Zopfia rhizophila CBS 207.26.
